Pathway: Peroxisome - Primulina tabacum
KEGG pathway ptab04146
Organism: Primulina tabacum (Eukaryotes > Plants > Eudicots > African violet family)
Projected from a reference pathway through KEGG orthologs, so not all of it need apply to this organism.
Only part of this genome's gene assignments is listed here.
Class: Cellular Processes > Transport and catabolism

## Interactions and regulation (reference wiring, genes placed by orthology)
* Key: -> activation, -| inhibition, => induced expression, =| repressed expression, --- binding, -+- dissociation, ..> indirect effect, -/- lost interaction, ... state change.
* 142532563 [PEX1] is linked to 142545870 [PEX6] (relation type not given)

## Genes
* 142539280: LOW QUALITY PROTEIN: xanthine dehydrogenase 1-like [K00106; EC 1.17.1.4, 1.17.3.2]
* 142545242: sarcosine oxidase / L-pipecolate oxidase [K00306; EC 1.5.3.1, 1.5.3.7]
* 142522815: phytanoyl-CoA hydroxylase [K00477; EC 1.14.11.18]
* 142518838: mevalonate kinase [K00869; EC 2.7.1.36]
* 142522204: malonyl-CoA decarboxylase [K01578; EC 4.1.1.9]
* 142524056: long chain acyl-CoA synthetase 1-like [K01897; EC 6.2.1.3]
* 142529985: long chain acyl-CoA synthetase 1-like [K01897; EC 6.2.1.3]
* 142542930: long chain acyl-CoA synthetase 4-like [K01897; EC 6.2.1.3]
* 142547050: putative CoA ligase CCL6 [K01897; EC 6.2.1.3]
* 142551190: long-chain-fatty-acid--[acyl-carrier-protein] ligase AEE15, chloroplastic-like [K01897; EC 6.2.1.3]
* 142551193: putative acyl-activating enzyme 16, chloroplastic isoform X1 [K01897; EC 6.2.1.3]
* 142552240: long chain acyl-CoA synthetase 4-like [K01897; EC 6.2.1.3]
* 142552770: long chain acyl-CoA synthetase 8-like [K01897; EC 6.2.1.3]
* 142552932: long chain acyl-CoA synthetase 9, chloroplastic-like [K01897; EC 6.2.1.3]
* 142553826: long chain acyl-CoA synthetase 6, peroxisomal-like [K01897; EC 6.2.1.3]
* 142554860: long chain acyl-CoA synthetase 8-like [K01897; EC 6.2.1.3]
* 142539203: superoxide dismutase [Cu-Zn], chloroplastic-like [K04565; EC 1.15.1.1]
* 142529445: peroxin-2 [K06664; EC 2.3.2.27, 2.3.2.36]
* 142545288: 3-ketoacyl CoA thiolase 1, peroxisomal-like [K07513; EC 2.3.1.16]
* 142548994: dehydrogenase/reductase SDR family member 4 [K11147; EC 1.1.-.-]
* 142518001: glycolate oxidase-like [K11517; EC 1.1.3.15]
* 142549626: 2-hydroxyacyl-CoA lyase [K12261; EC 4.1.2.63]
* 142505702: peroxisome biogenesis protein 16-like isoform X1 [K13335]
* 142542371: peroxin-3 [K13336]
* 142532563: peroxin-1 [K13338; EC 3.6.4.-]
* 142545870: peroxin-6 [K13339; EC 3.6.4.-]
* 142518495: peroxisome biogenesis protein 5-like [K13342]
* 142526547: peroxisome biogenesis protein 5-like [K13342]
* 142538208: peroxin-13 [K13344]
* 142548803: peroxin-12 [K13345]
* 142555464: peroxin-10 [K13346; EC 2.3.2.27]
* 142524555: peroxisomal nicotinamide adenine dinucleotide carrier-like [K13354]
* 142546500: ATP-binding cassette, subfamily D (ALD), peroxisomal ABC transporter [K25819; EC 7.6.2.4]
